GDP-alpha-D-mannose biosynthesis in Cryobacterium psychrophilum

Class: Nucleotide-sugar biosynthesis. Proteins placed by automatic annotation (unreviewed entries).

Other members. Genes: E3T53_12090 (A0A4Y8KM05)
